Organism: Caballeronia pedi. Proteins placed by automatic annotation (unreviewed entries).

Sub-pathway: alpha-ribazole from 5,6-dimethylbenzimidazole
Step 1 of 2: nicotinate-nucleotide--dimethylbenzimidazole phosphoribosyltransferase (EC 2.4.2.21). Genes: cobT (AWB80_00503, A0A157ZBK1)
  5,6-dimethylbenzimidazole + nicotinate beta-D-ribonucleotide = alpha-ribazole 5'-phosphate + nicotinate + H(+) [RHEA:11196]

Pathway: alpha-ribazole biosynthesis (nucleoside biosynthesis) in Caballeronia pedi.
